One subsystem of EMBL GEMs Sphingomonas pituitosa NBRC 102491, a genome-scale metabolic model of Sphingomonas pituitosa NBRC 102491: 6 reactions and 6 genes.
The model file names no subsystems; reactions are grouped by the subsystem or pathway that their identifiers have in BiGG, VMH, KEGG or MetaCyc, so a group may be only a fragment of its pathway.

- H+ + D-Lactaldehyde + NADH <-> (R)-Propane-1,2-diol + NAD+ in the cytosol. Lacaldehyde reductase (R-propane-1,2-diol forming) (EC 1.1.1.77), no gene assigned.
- Dihydroxyacetone phosphate -> Methylglyoxal + Phosphate in the cytosol. Methylglyoxal synthase (EC 4.2.3.3), encoded by WP_066718898.1 (can also be spontaneous).
- H+ + Methylglyoxal + NADPH -> Acetol + NADP+ in the cytosol. Aldose reductase (methylglyoxal) (EC 1.1.1.-), encoded by WP_066724170.1 or WP_084253483.1.
- H+ + Methylglyoxal + NADPH -> L-Lactaldehyde + NADP+ in the cytosol. L-Lactaldehyde:NADP+ 1-oxidoreductase (EC 1.2.1.49), encoded by WP_066723245.1.
- Reduced glutathione + Methylglyoxal -> (R)-S-Lactoylglutathione in the cytosol. Lactoylglutathione lyase (EC 4.4.1.5), encoded by WP_066724418.1.
- H2O + (R)-S-Lactoylglutathione -> Reduced glutathione + H+ + D-Lactate in the cytosol. Hydroxyacylglutathione hydrolase (EC 3.1.2.6), encoded by WP_084253272.1.

Genes: WP_066724170.1, WP_084253483.1, WP_084253272.1, WP_066723245.1, WP_066724418.1, WP_066718898.1

Subsystem: Methylglyoxal Metabolism